Organism: Elaeis guineensis. Proteins placed by automatic annotation (unreviewed entries).

Sub-pathway: acetoacetate and fumarate from L-phenylalanine
Step 4 of 6: homogentisate 1,2-dioxygenase (EC 1.13.11.5). Genes: LOC105040979 (A0A6I9R0L1)
  homogentisate + O2 = 4-maleylacetoacetate + H(+) [RHEA:15449]
Step 6 of 6: fumarylacetoacetase (EC 3.7.1.2). Genes: LOC105039501 (A0A6I9QVJ7)
  4-fumarylacetoacetate + H2O = acetoacetate + fumarate + H(+) [RHEA:10244]

Not placed at a step:
Other members. Genes: LOC105040979 (A0A6I9QW14)

Pathway: L-phenylalanine degradation (amino-acid degradation) in Elaeis guineensis.
